Chromatin organisation > post-translational histone modification > histone lysine methylation > class-II histone methyltransferase (ASH)
Arabidopsis thaliana, MapMan bin assignment (PLAZA 5.0)

Identifier: 12.3.3.3
Parent bin: Chromatin organisation > post-translational histone modification > histone lysine methylation

Genes assigned to this bin (7):
ASHH1, SDG4, ASHH4, ASHR2, EFS, SDG37, ASHH3
